# Cell division > meiotic recombination > meiotic exit > regulatory protein (MS5/TDM1) of meiotic exit

Organism: Zea mays
Source: MapMan bin assignment (MapMan store resource 537)

Genes assigned to this bin (3):
- LOC100273725 (Protein POLLENLESS 3-LIKE 2)
- LOC100384832 (uncharacterized LOC100384832)
- LOC103629021 (Tetratricopeptide repeat (TPR)-like superfamily protein)

Identifier: 13.3.6.1
Parent bin: Cell division > meiotic recombination > meiotic exit
